Organism: Cardamine hirsuta
Source: MapMan bin assignment (PLAZA 5.0)

Genes assigned to this bin (2):
- CARHR125290
- CARHR169430

MapMan bin: Protein translocation > nucleus > nucleocytoplasmic transport > cargo receptor activities > import karyopherin (SAD2/EMA1)
Identifier: 23.5.1.2.8
Parent bin: Protein translocation > nucleus > nucleocytoplasmic transport > cargo receptor activities
